Ribosome - Daucus carota (carrot) (part 1 of 2)
KEGG pathway dcr03010
Organism: Daucus carota (carrot) (Eukaryotes > Plants > Eudicots > Parsley family)
Derived from the reference map by orthology, which does not show that the pathway is active here.
Class: Genetic Information Processing > Translation

[Genes]
- 135147472: 18S ribosomal RNA [K01979]
- 135147473: 18S ribosomal RNA [K01979]
- 135147475: 18S ribosomal RNA [K01979]
- 135147476: 18S ribosomal RNA [K01979]
- 135147477: 18S ribosomal RNA [K01979]
- 135147478: 18S ribosomal RNA [K01979]
- 135147479: 18S ribosomal RNA [K01979]
- 135147481: 18S ribosomal RNA [K01979]
- 135147482: 18S ribosomal RNA [K01979]
- 135147483: 18S ribosomal RNA [K01979]
- 135147484: 18S ribosomal RNA [K01979]
- 135147485: 18S ribosomal RNA [K01979]
- 135147487: 18S ribosomal RNA [K01979]
- 135147488: 18S ribosomal RNA [K01979]
- 135147489: 18S ribosomal RNA [K01979]
- 135147490: 18S ribosomal RNA [K01979]
- 135147491: 18S ribosomal RNA [K01979]
- 135147492: 18S ribosomal RNA [K01979]
- 135147493: 18S ribosomal RNA [K01979]
- 135147494: 18S ribosomal RNA [K01979]
- 135147495: 18S ribosomal RNA [K01979]
- 135147496: 18S ribosomal RNA [K01979]
- 135147498: 18S ribosomal RNA [K01979]
- 135147499: 18S ribosomal RNA [K01979]
- 135147500: 18S ribosomal RNA [K01979]
- 135147501: 18S ribosomal RNA [K01979]
- 135147502: 18S ribosomal RNA [K01979]
- 135147503: 18S ribosomal RNA [K01979]
- 135147504: 18S ribosomal RNA [K01979]
- 135147505: 18S ribosomal RNA [K01979]
- 135147506: 18S ribosomal RNA [K01979]
- 135147507: 18S ribosomal RNA [K01979]
- 135147509: 18S ribosomal RNA [K01979]
- 135147511: 18S ribosomal RNA [K01979]
- 135147520: 28S ribosomal RNA [K01982]
- 135147521: 28S ribosomal RNA [K01982]
- 135147522: 28S ribosomal RNA [K01982]
- 135147523: 28S ribosomal RNA [K01982]
- 135147524: 28S ribosomal RNA [K01982]
- 135147525: 28S ribosomal RNA [K01982]
- 135147526: 28S ribosomal RNA [K01982]
- 135147528: 28S ribosomal RNA [K01982]
- 135147529: 28S ribosomal RNA [K01982]
- 135147530: 28S ribosomal RNA [K01982]
- 135147531: 28S ribosomal RNA [K01982]
- 135147532: 28S ribosomal RNA [K01982]
- 135147533: 28S ribosomal RNA [K01982]
- 135147534: 28S ribosomal RNA [K01982]
- 135147535: 28S ribosomal RNA [K01982]
- 135147536: 28S ribosomal RNA [K01982]
- 135147537: 28S ribosomal RNA [K01982]
- 135147539: 28S ribosomal RNA [K01982]
- 135147540: 28S ribosomal RNA [K01982]
- 135147541: 28S ribosomal RNA [K01982]
- 135147542: 28S ribosomal RNA [K01982]
- 135147543: 28S ribosomal RNA [K01982]
- 135147544: 28S ribosomal RNA [K01982]
- 135147545: 28S ribosomal RNA [K01982]
- 135147546: 28S ribosomal RNA [K01982]
- 135147547: 28S ribosomal RNA [K01982]
- 135147548: 28S ribosomal RNA [K01982]
- 135147550: 28S ribosomal RNA [K01982]
- 135147551: 28S ribosomal RNA [K01982]
- 135147552: 28S ribosomal RNA [K01982]
- 135147553: 28S ribosomal RNA [K01982]
- 135147554: 28S ribosomal RNA [K01982]
- 135147555: 28S ribosomal RNA [K01982]
- 135147556: 28S ribosomal RNA [K01982]
- 135147557: 28S ribosomal RNA [K01982]
- 135147558: 28S ribosomal RNA [K01982]
- 135147559: 28S ribosomal RNA [K01982]
- 135147561: 28S ribosomal RNA [K01982]
- 135147562: 28S ribosomal RNA [K01982]
- 135147563: 28S ribosomal RNA [K01982]
- 135147564: 28S ribosomal RNA [K01982]
- 135147565: 28S ribosomal RNA [K01982]
- 135147566: 28S ribosomal RNA [K01982]
- 135147567: 28S ribosomal RNA [K01982]
- 135147568: 28S ribosomal RNA [K01982]
- 135147572: 28S ribosomal RNA [K01982]
- 135147574: 28S ribosomal RNA [K01982]
- 135147575: 28S ribosomal RNA [K01982]
- 135147576: 28S ribosomal RNA [K01982]
- 135152502: 28S ribosomal RNA [K01982]
- 135148556: 5S ribosomal RNA [K01981]
- 135148562: 5S ribosomal RNA [K01981]
- 135148573: 5S ribosomal RNA [K01981]
- 135148584: 5S ribosomal RNA [K01981]
- 135148595: 5S ribosomal RNA [K01981]
- 135148606: 5S ribosomal RNA [K01981]
- 135148612: 5S ribosomal RNA [K01981]
- 135148613: 5S ribosomal RNA [K01981]
- 135148614: 5S ribosomal RNA [K01981]
- 135148615: 5S ribosomal RNA [K01981]
- 135148616: 5S ribosomal RNA [K01981]
- 135148617: 5S ribosomal RNA [K01981]
- 135148618: 5S ribosomal RNA [K01981]
- 135148619: 5S ribosomal RNA [K01981]
- 135148620: 5S ribosomal RNA [K01981]
- 135148621: 5S ribosomal RNA [K01981]
- 135148622: 5S ribosomal RNA [K01981]
- 135148623: 5S ribosomal RNA [K01981]
- 135148624: 5S ribosomal RNA [K01981]
- 135148625: 5S ribosomal RNA [K01981]
- 135148626: 5S ribosomal RNA [K01981]
- 135148627: 5S ribosomal RNA [K01981]
- 135148628: 5S ribosomal RNA [K01981]
- 135148629: 5S ribosomal RNA [K01981]
- 135148630: 5S ribosomal RNA [K01981]
- 135148631: 5S ribosomal RNA [K01981]
- 135148632: 5S ribosomal RNA [K01981]
- 135148633: 5S ribosomal RNA [K01981]
- 135148634: 5S ribosomal RNA [K01981]
- 135148635: 5S ribosomal RNA [K01981]
- 135148636: 5S ribosomal RNA [K01981]
- 135148637: 5S ribosomal RNA [K01981]
- 135148638: 5S ribosomal RNA [K01981]
- 135148639: 5S ribosomal RNA [K01981]
- 135148640: 5S ribosomal RNA [K01981]
- 135148641: 5S ribosomal RNA [K01981]
- 135148642: 5S ribosomal RNA [K01981]
- 135148643: 5S ribosomal RNA [K01981]
- 135148644: 5S ribosomal RNA [K01981]
- 135148645: 5S ribosomal RNA [K01981]
- 135148646: 5S ribosomal RNA [K01981]
- 135148647: 5S ribosomal RNA [K01981]
- 135148648: 5S ribosomal RNA [K01981]
- 135148649: 5S ribosomal RNA [K01981]
- 135148650: 5S ribosomal RNA [K01981]
- 135148651: 5S ribosomal RNA [K01981]
- 135148652: 5S ribosomal RNA [K01981]
- 135148653: 5S ribosomal RNA [K01981]
- 135148654: 5S ribosomal RNA [K01981]
- 135148655: 5S ribosomal RNA [K01981]
- 135148656: 5S ribosomal RNA [K01981]
- 135148657: 5S ribosomal RNA [K01981]
- 135148658: 5S ribosomal RNA [K01981]
- 135148659: 5S ribosomal RNA [K01981]
- 135148660: 5S ribosomal RNA [K01981]
- 135148661: 5S ribosomal RNA [K01981]
- 135148662: 5S ribosomal RNA [K01981]
- 135148663: 5S ribosomal RNA [K01981]
- 135148664: 5S ribosomal RNA [K01981]
- 135148665: 5S ribosomal RNA [K01981]
- 135148666: 5S ribosomal RNA [K01981]
- 135148667: 5S ribosomal RNA [K01981]
- 135148668: 5S ribosomal RNA [K01981]
- 135148669: 5S ribosomal RNA [K01981]
- 135148670: 5S ribosomal RNA [K01981]
- 135148671: 5S ribosomal RNA [K01981]
- 135148672: 5S ribosomal RNA [K01981]
- 135148673: 5S ribosomal RNA [K01981]
- 135148674: 5S ribosomal RNA [K01981]
- 135148675: 5S ribosomal RNA [K01981]
- 135148676: 5S ribosomal RNA [K01981]
- 135148677: 5S ribosomal RNA [K01981]
- 135148678: 5S ribosomal RNA [K01981]
- 135148679: 5S ribosomal RNA [K01981]
- 135148680: 5S ribosomal RNA [K01981]
- 135148681: 5S ribosomal RNA [K01981]
- 135148682: 5S ribosomal RNA [K01981]
- 135148683: 5S ribosomal RNA [K01981]
- 135148684: 5S ribosomal RNA [K01981]
- 135148685: 5S ribosomal RNA [K01981]
- 135148686: 5S ribosomal RNA [K01981]
- 135148687: 5S ribosomal RNA [K01981]
- 135148688: 5S ribosomal RNA [K01981]
- 135148689: 5S ribosomal RNA [K01981]
- 135148690: 5S ribosomal RNA [K01981]
- 135148691: 5S ribosomal RNA [K01981]
- 135148692: 5S ribosomal RNA [K01981]
- 135148693: 5S ribosomal RNA [K01981]
- 135148694: 5S ribosomal RNA [K01981]
- 135148695: 5S ribosomal RNA [K01981]
- 135148696: 5S ribosomal RNA [K01981]
- 135148697: 5S ribosomal RNA [K01981]
- 135148698: 5S ribosomal RNA [K01981]
- 135148699: 5S ribosomal RNA [K01981]
- 135148700: 5S ribosomal RNA [K01981]
- 135148701: 5S ribosomal RNA [K01981]
- 135148702: 5S ribosomal RNA [K01981]
- 135148703: 5S ribosomal RNA [K01981]
- 135148704: 5S ribosomal RNA [K01981]
- 135148705: 5S ribosomal RNA [K01981]
- 135148706: 5S ribosomal RNA [K01981]
- 135148707: 5S ribosomal RNA [K01981]
- 135148708: 5S ribosomal RNA [K01981]
- 135148709: 5S ribosomal RNA [K01981]
- 135148710: 5S ribosomal RNA [K01981]
- 135148711: 5S ribosomal RNA [K01981]
- 135148712: 5S ribosomal RNA [K01981]
- 135148713: 5S ribosomal RNA [K01981]
- 135148714: 5S ribosomal RNA [K01981]
- 135148715: 5S ribosomal RNA [K01981]
- 135148716: 5S ribosomal RNA [K01981]
- 135148717: 5S ribosomal RNA [K01981]
- 135148718: 5S ribosomal RNA [K01981]
- 135148719: 5S ribosomal RNA [K01981]
- 135148720: 5S ribosomal RNA [K01981]
- 135148721: 5S ribosomal RNA [K01981]
- 135148722: 5S ribosomal RNA [K01981]
- 135148723: 5S ribosomal RNA [K01981]
- 135148724: 5S ribosomal RNA [K01981]
- 135148725: 5S ribosomal RNA [K01981]
- 135148726: 5S ribosomal RNA [K01981]
- 135148727: 5S ribosomal RNA [K01981]
- 135148728: 5S ribosomal RNA [K01981]
- 135148729: 5S ribosomal RNA [K01981]
- 135148730: 5S ribosomal RNA [K01981]
- 135148731: 5S ribosomal RNA [K01981]
- 135148732: 5S ribosomal RNA [K01981]
- 135148733: 5S ribosomal RNA [K01981]
- 135148734: 5S ribosomal RNA [K01981]
- 135148735: 5S ribosomal RNA [K01981]
- 135148736: 5S ribosomal RNA [K01981]
- 135148737: 5S ribosomal RNA [K01981]
- 135148738: 5S ribosomal RNA [K01981]
- 135148739: 5S ribosomal RNA [K01981]
- 135148740: 5S ribosomal RNA [K01981]
- 135148741: 5S ribosomal RNA [K01981]
- 135148742: 5S ribosomal RNA [K01981]
- 135148743: 5S ribosomal RNA [K01981]
- 135148744: 5S ribosomal RNA [K01981]
- 135148745: 5S ribosomal RNA [K01981]
- 135148746: 5S ribosomal RNA [K01981]
- 135148747: 5S ribosomal RNA [K01981]
- 135148748: 5S ribosomal RNA [K01981]
- 135148749: 5S ribosomal RNA [K01981]
- 135148750: 5S ribosomal RNA [K01981]
- 135148751: 5S ribosomal RNA [K01981]
- 135148752: 5S ribosomal RNA [K01981]
- 135148753: 5S ribosomal RNA [K01981]
- 135148754: 5S ribosomal RNA [K01981]
- 135148755: 5S ribosomal RNA [K01981]
- 135148756: 5S ribosomal RNA [K01981]
- 135148757: 5S ribosomal RNA [K01981]
- 135148758: 5S ribosomal RNA [K01981]
- 135148759: 5S ribosomal RNA [K01981]
- 135148760: 5S ribosomal RNA [K01981]
- 135148761: 5S ribosomal RNA [K01981]
- 135148762: 5S ribosomal RNA [K01981]
- 135148763: 5S ribosomal RNA [K01981]
- 135148764: 5S ribosomal RNA [K01981]
- 135148765: 5S ribosomal RNA [K01981]
- 135148766: 5S ribosomal RNA [K01981]
- 135148767: 5S ribosomal RNA [K01981]
- 135148768: 5S ribosomal RNA [K01981]
- 135148769: 5S ribosomal RNA [K01981]
- 135148770: 5S ribosomal RNA [K01981]
- 135148771: 5S ribosomal RNA [K01981]
- 135148772: 5S ribosomal RNA [K01981]
- 135148773: 5S ribosomal RNA [K01981]
- 135148774: 5S ribosomal RNA [K01981]
- 135148775: 5S ribosomal RNA [K01981]
- 135148776: 5S ribosomal RNA [K01981]
- 135148777: 5S ribosomal RNA [K01981]
- 135148778: 5S ribosomal RNA [K01981]
- 135148779: 5S ribosomal RNA [K01981]
- 135148780: 5S ribosomal RNA [K01981]
- 135148781: 5S ribosomal RNA [K01981]
- 135148782: 5S ribosomal RNA [K01981]
- 135148783: 5S ribosomal RNA [K01981]
- 135148784: 5S ribosomal RNA [K01981]
- 135148785: 5S ribosomal RNA [K01981]
- 135148786: 5S ribosomal RNA [K01981]
- 135148787: 5S ribosomal RNA [K01981]
- 135148788: 5S ribosomal RNA [K01981]
- 135148789: 5S ribosomal RNA [K01981]
- 135148790: 5S ribosomal RNA [K01981]
- 135148791: 5S ribosomal RNA [K01981]
- 135148792: 5S ribosomal RNA [K01981]
- 135148793: 5S ribosomal RNA [K01981]
- 135148794: 5S ribosomal RNA [K01981]
- 135148795: 5S ribosomal RNA [K01981]
- 135148796: 5S ribosomal RNA [K01981]
- 135148797: 5S ribosomal RNA [K01981]
- 135148798: 5S ribosomal RNA [K01981]
- 135148799: 5S ribosomal RNA [K01981]
- 135148800: 5S ribosomal RNA [K01981]
- 135148801: 5S ribosomal RNA [K01981]
- 135148802: 5S ribosomal RNA [K01981]
- 135148803: 5S ribosomal RNA [K01981]
- 135148804: 5S ribosomal RNA [K01981]
- 135148805: 5S ribosomal RNA [K01981]
- 135148806: 5S ribosomal RNA [K01981]
- 135148807: 5S ribosomal RNA [K01981]
- 135148808: 5S ribosomal RNA [K01981]
- 135148809: 5S ribosomal RNA [K01981]
- 135148810: 5S ribosomal RNA [K01981]
- 135148811: 5S ribosomal RNA [K01981]
- 135148812: 5S ribosomal RNA [K01981]
- 135148813: 5S ribosomal RNA [K01981]
- 135148814: 5S ribosomal RNA [K01981]
- 135148815: 5S ribosomal RNA [K01981]
- 135148816: 5S ribosomal RNA [K01981]
- 135148817: 5S ribosomal RNA [K01981]
- 135148818: 5S ribosomal RNA [K01981]
- 135148819: 5S ribosomal RNA [K01981]
- 135148820: 5S ribosomal RNA [K01981]
- 135148821: 5S ribosomal RNA [K01981]
- 135148822: 5S ribosomal RNA [K01981]
- 135148823: 5S ribosomal RNA [K01981]
- 135148824: 5S ribosomal RNA [K01981]
- 135148825: 5S ribosomal RNA [K01981]
- 135148826: 5S ribosomal RNA [K01981]
- 135148827: 5S ribosomal RNA [K01981]
- 135148828: 5S ribosomal RNA [K01981]
- 135148829: 5S ribosomal RNA [K01981]
- 135148830: 5S ribosomal RNA [K01981]
- 135148831: 5S ribosomal RNA [K01981]
- 135148832: 5S ribosomal RNA [K01981]
- 135148833: 5S ribosomal RNA [K01981]
- 135148834: 5S ribosomal RNA [K01981]
- 135148835: 5S ribosomal RNA [K01981]
- 135148836: 5S ribosomal RNA [K01981]
- 135148837: 5S ribosomal RNA [K01981]
- 135148838: 5S ribosomal RNA [K01981]
- 135148839: 5S ribosomal RNA [K01981]
- 135148840: 5S ribosomal RNA [K01981]
- 135148841: 5S ribosomal RNA [K01981]
- 135148842: 5S ribosomal RNA [K01981]
- 135148843: 5S ribosomal RNA [K01981]
- 135148844: 5S ribosomal RNA [K01981]
- 135148845: 5S ribosomal RNA [K01981]
- 135148846: 5S ribosomal RNA [K01981]
- 135148847: 5S ribosomal RNA [K01981]
- 135148848: 5S ribosomal RNA [K01981]
- 135148849: 5S ribosomal RNA [K01981]
- 135148850: 5S ribosomal RNA [K01981]
- 135148851: 5S ribosomal RNA [K01981]
- 135148852: 5S ribosomal RNA [K01981]
- 135148853: 5S ribosomal RNA [K01981]
- 135148854: 5S ribosomal RNA [K01981]
- 135148855: 5S ribosomal RNA [K01981]
- 135148856: 5S ribosomal RNA [K01981]
- 135148857: 5S ribosomal RNA [K01981]
- 135148858: 5S ribosomal RNA [K01981]
- 135148859: 5S ribosomal RNA [K01981]
- 135148860: 5S ribosomal RNA [K01981]
- 135148861: 5S ribosomal RNA [K01981]
- 135148862: 5S ribosomal RNA [K01981]
- 135148863: 5S ribosomal RNA [K01981]
- 135148864: 5S ribosomal RNA [K01981]
- 135148865: 5S ribosomal RNA [K01981]
- 135148866: 5S ribosomal RNA [K01981]
- 135148867: 5S ribosomal RNA [K01981]
- 135148868: 5S ribosomal RNA [K01981]
- 135148869: 5S ribosomal RNA [K01981]
- 135148870: 5S ribosomal RNA [K01981]
- 135148871: 5S ribosomal RNA [K01981]
- 135148872: 5S ribosomal RNA [K01981]
- 135148873: 5S ribosomal RNA [K01981]
- 135148874: 5S ribosomal RNA [K01981]
- 135148875: 5S ribosomal RNA [K01981]
- 135148876: 5S ribosomal RNA [K01981]
- 135148877: 5S ribosomal RNA [K01981]
- 135148878: 5S ribosomal RNA [K01981]
- 135148879: 5S ribosomal RNA [K01981]
- 135148880: 5S ribosomal RNA [K01981]
- 135148881: 5S ribosomal RNA [K01981]
- 135148882: 5S ribosomal RNA [K01981]
- 135148883: 5S ribosomal RNA [K01981]
- 135148884: 5S ribosomal RNA [K01981]
- 135148885: 5S ribosomal RNA [K01981]
- 135148886: 5S ribosomal RNA [K01981]
- 135148887: 5S ribosomal RNA [K01981]
- 135148888: 5S ribosomal RNA [K01981]
- 135148889: 5S ribosomal RNA [K01981]
- 135148890: 5S ribosomal RNA [K01981]
- 135148891: 5S ribosomal RNA [K01981]
- 135148892: 5S ribosomal RNA [K01981]
- 135148893: 5S ribosomal RNA [K01981]
- 135148894: 5S ribosomal RNA [K01981]
- 135148895: 5S ribosomal RNA [K01981]
- 135148896: 5S ribosomal RNA [K01981]
- 135148897: 5S ribosomal RNA [K01981]
- 135148898: 5S ribosomal RNA [K01981]
- 135148899: 5S ribosomal RNA [K01981]
- 135148900: 5S ribosomal RNA [K01981]
- 135148901: 5S ribosomal RNA [K01981]
- 135148902: 5S ribosomal RNA [K01981]
- 135148903: 5S ribosomal RNA [K01981]
- 135148904: 5S ribosomal RNA [K01981]
- 135148905: 5S ribosomal RNA [K01981]
- 135148906: 5S ribosomal RNA [K01981]
- 135148907: 5S ribosomal RNA [K01981]
- 135148908: 5S ribosomal RNA [K01981]
- 135148909: 5S ribosomal RNA [K01981]
- 135148910: 5S ribosomal RNA [K01981]
- 135148911: 5S ribosomal RNA [K01981]
- 135148912: 5S ribosomal RNA [K01981]
- 135148913: 5S ribosomal RNA [K01981]
- 135148914: 5S ribosomal RNA [K01981]
- 135148915: 5S ribosomal RNA [K01981]
- 135148916: 5S ribosomal RNA [K01981]
- 135148917: 5S ribosomal RNA [K01981]
- 135148918: 5S ribosomal RNA [K01981]
- 135148919: 5S ribosomal RNA [K01981]
- 135148920: 5S ribosomal RNA [K01981]
- 135148921: 5S ribosomal RNA [K01981]
- 135148922: 5S ribosomal RNA [K01981]
- 135148923: 5S ribosomal RNA [K01981]
- 135148924: 5S ribosomal RNA [K01981]
- 135148925: 5S ribosomal RNA [K01981]
- 135148926: 5S ribosomal RNA [K01981]
- 135148927: 5S ribosomal RNA [K01981]
- 135148928: 5S ribosomal RNA [K01981]
- 135148929: 5S ribosomal RNA [K01981]
- 135148930: 5S ribosomal RNA [K01981]
- 135148931: 5S ribosomal RNA [K01981]
- 135148932: 5S ribosomal RNA [K01981]
- 135148933: 5S ribosomal RNA [K01981]
- 135148934: 5S ribosomal RNA [K01981]
- 135148936: 5S ribosomal RNA [K01981]
- 135148937: 5S ribosomal RNA [K01981]
- 135148938: 5S ribosomal RNA [K01981]
- 135148939: 5S ribosomal RNA [K01981]
- 135148940: 5S ribosomal RNA [K01981]
- 135148941: 5S ribosomal RNA [K01981]
- 135148942: 5S ribosomal RNA [K01981]
- 135148943: 5S ribosomal RNA [K01981]
- 135148944: 5S ribosomal RNA [K01981]
- 135148945: 5S ribosomal RNA [K01981]
- 135148946: 5S ribosomal RNA [K01981]
- 135148947: 5S ribosomal RNA [K01981]
- 135148948: 5S ribosomal RNA [K01981]
- 135148949: 5S ribosomal RNA [K01981]
- 135148950: 5S ribosomal RNA [K01981]
- 135148951: 5S ribosomal RNA [K01981]
- 135148952: 5S ribosomal RNA [K01981]
- 135148953: 5S ribosomal RNA [K01981]
- 135148954: 5S ribosomal RNA [K01981]
- 135148955: 5S ribosomal RNA [K01981]
- 135148956: 5S ribosomal RNA [K01981]
- 135148957: 5S ribosomal RNA [K01981]
- 135148958: 5S ribosomal RNA [K01981]
- 135148959: 5S ribosomal RNA [K01981]
- 135148960: 5S ribosomal RNA [K01981]
- 135148961: 5S ribosomal RNA [K01981]
- 135148962: 5S ribosomal RNA [K01981]
- 135148963: 5S ribosomal RNA [K01981]
- 135148964: 5S ribosomal RNA [K01981]
- 135148965: 5S ribosomal RNA [K01981]
- 135148966: 5S ribosomal RNA [K01981]
- 135148967: 5S ribosomal RNA [K01981]
- 135148968: 5S ribosomal RNA [K01981]
- 135148969: 5S ribosomal RNA [K01981]
- 135148970: 5S ribosomal RNA [K01981]
- 135148971: 5S ribosomal RNA [K01981]
- 135148972: 5S ribosomal RNA [K01981]
- 135148973: 5S ribosomal RNA [K01981]
- 135148974: 5S ribosomal RNA [K01981]
- 135148975: 5S ribosomal RNA [K01981]
- 135148976: 5S ribosomal RNA [K01981]
- 135148977: 5S ribosomal RNA [K01981]
- 135148978: 5S ribosomal RNA [K01981]
- 135148979: 5S ribosomal RNA [K01981]
- 135148980: 5S ribosomal RNA [K01981]
- 135148981: 5S ribosomal RNA [K01981]
- 135148982: 5S ribosomal RNA [K01981]
- 135148983: 5S ribosomal RNA [K01981]
- 135148984: 5S ribosomal RNA [K01981]
- 135148985: 5S ribosomal RNA [K01981]
- 135148986: 5S ribosomal RNA [K01981]
- 135148987: 5S ribosomal RNA [K01981]
- 135148988: 5S ribosomal RNA [K01981]
- 135148989: 5S ribosomal RNA [K01981]
- 135148990: 5S ribosomal RNA [K01981]
- 135148991: 5S ribosomal RNA [K01981]
- 135148992: 5S ribosomal RNA [K01981]
- 135148993: 5S ribosomal RNA [K01981]
- 135148994: 5S ribosomal RNA [K01981]
- 135148995: 5S ribosomal RNA [K01981]
- 135148996: 5S ribosomal RNA [K01981]
- 135148997: 5S ribosomal RNA [K01981]
- 135148998: 5S ribosomal RNA [K01981]
- 135148999: 5S ribosomal RNA [K01981]
- 135149000: 5S ribosomal RNA [K01981]
- 135149001: 5S ribosomal RNA [K01981]
- 135149012: 5S ribosomal RNA [K01981]
- 135149016: 5S ribosomal RNA [K01981]
- 135149027: 5S ribosomal RNA [K01981]
- 135149038: 5S ribosomal RNA [K01981]
- 135149044: 5S ribosomal RNA [K01981]
- 135149050: 5S ribosomal RNA [K01981]
- 135149061: 5S ribosomal RNA [K01981]
- 135149072: 5S ribosomal RNA [K01981]
- 135149083: 5S ribosomal RNA [K01981]
- 135149094: 5S ribosomal RNA [K01981]
- 135152447: 5S ribosomal RNA [K01981]
- 135147377: 5.8S ribosomal RNA [K01986]
- 135147378: 5.8S ribosomal RNA [K01986]
- 135147379: 5.8S ribosomal RNA [K01986]
- 135147380: 5.8S ribosomal RNA [K01986]
- 135147381: 5.8S ribosomal RNA [K01986]
- 135147382: 5.8S ribosomal RNA [K01986]
- 135147383: 5.8S ribosomal RNA [K01986]
- 135147384: 5.8S ribosomal RNA [K01986]
- 135147385: 5.8S ribosomal RNA [K01986]
- 135147386: 5.8S ribosomal RNA [K01986]
- 135147387: 5.8S ribosomal RNA [K01986]
- 135147388: 5.8S ribosomal RNA [K01986]
- 135147389: 5.8S ribosomal RNA [K01986]
- 135147390: 5.8S ribosomal RNA [K01986]
- 135147392: 5.8S ribosomal RNA [K01986]
- 135147403: 5.8S ribosomal RNA [K01986]
- 135147411: 5.8S ribosomal RNA [K01986]
- 135147421: 5.8S ribosomal RNA [K01986]
- 135147432: 5.8S ribosomal RNA [K01986]
- 135147443: 5.8S ribosomal RNA [K01986]
- 135147452: 5.8S ribosomal RNA [K01986]
- 135147463: 5.8S ribosomal RNA [K01986]
- 135147474: 5.8S ribosomal RNA [K01986]
- 135147486: 5.8S ribosomal RNA [K01986]
- 135147497: 5.8S ribosomal RNA [K01986]
- 135147508: 5.8S ribosomal RNA [K01986]
- 135147512: 5.8S ribosomal RNA [K01986]
- 135147513: 5.8S ribosomal RNA [K01986]
- 135147514: 5.8S ribosomal RNA [K01986]
- 135147515: 5.8S ribosomal RNA [K01986]
- 135147516: 5.8S ribosomal RNA [K01986]
- 135147517: 5.8S ribosomal RNA [K01986]
- 135147527: 5.8S ribosomal RNA [K01986]
- 135147538: 5.8S ribosomal RNA [K01986]
- 135147549: 5.8S ribosomal RNA [K01986]
- 135147560: 5.8S ribosomal RNA [K01986]
- 135147571: 5.8S ribosomal RNA [K01986]
- 135147578: 5.8S ribosomal RNA [K01986]
- 135147579: 5.8S ribosomal RNA [K01986]
- 135147580: 5.8S ribosomal RNA [K01986]
- 135147581: 5.8S ribosomal RNA [K01986]
- 135147582: 5.8S ribosomal RNA [K01986]
- 135147583: 5.8S ribosomal RNA [K01986]
- 135147584: 5.8S ribosomal RNA [K01986]
- 135147585: 5.8S ribosomal RNA [K01986]
- 135147586: 5.8S ribosomal RNA [K01986]
- 135147587: 5.8S ribosomal RNA [K01986]
- 135147588: 5.8S ribosomal RNA [K01986]
- 135147589: 5.8S ribosomal RNA [K01986]
- 135147590: 5.8S ribosomal RNA [K01986]
- 135147591: 5.8S ribosomal RNA [K01986]
- 135147592: 5.8S ribosomal RNA [K01986]
- 135147593: 5.8S ribosomal RNA [K01986]
- 135147594: 5.8S ribosomal RNA [K01986]
- 135147595: 5.8S ribosomal RNA [K01986]
- 135147596: 5.8S ribosomal RNA [K01986]
- 135147597: 5.8S ribosomal RNA [K01986]
- 135147598: 5.8S ribosomal RNA [K01986]
- 135151875: 5.8S ribosomal RNA [K01986]
- 135152518: 5.8S ribosomal RNA [K01986]
- 135152529: 5.8S ribosomal RNA [K01986]
- rrn18 (88614182): 18S ribosomal RNA [K26193]
- rrn26 (88614173): 26S ribosomal RNA [K26194]
- rrn5 (88614181): 5S ribosomal RNA [K28346]
- rrn16 (88614312): 16S ribosomal RNA [K26195]
- rrn16 (88614341): 16S ribosomal RNA [K26195]
- rrn23 (88614315): 23S ribosomal RNA [K26196]
- rrn23 (88614338): 23S ribosomal RNA [K26196]
- rrn5 (88614317): 5S ribosomal RNA [K28351]
- rrn5 (88614336): 5S ribosomal RNA [K28351]
- rrn4.5 (88614316): 4.5S ribosomal RNA [K01984]
- rrn4.5 (88614337): 4.5S ribosomal RNA [K01984]
- 108205752: small ribosomal subunit protein uS2 [K02998]
- 108224362: small ribosomal subunit protein uS2 [K02998]
- 108215078: small ribosomal subunit protein uS5w [K02981]
- 108215805: small ribosomal subunit protein uS5w [K02981]
- 108193228: small ribosomal subunit protein uS3y [K02985]
- 108199975: small ribosomal subunit protein uS3y [K02985]
- 108219787: small ribosomal subunit protein eS1 [K02984]
- 108224451: small ribosomal subunit protein eS1 [K02984]
- 108210403: small ribosomal subunit protein eS4 [K02987]
- 108215549: small ribosomal subunit protein eS4 [K02987]
- 108219781: small ribosomal subunit protein eS4-like [K02987]
- 108205818: small ribosomal subunit protein uS7 [K02989]
